Agmatine biosynthesis in Photobacterium aphoticum

Class: Amine and polyamine biosynthesis. Proteins placed by automatic annotation (unreviewed entries).

Sub-pathway: agmatine from L-arginine
Step 1 of 1: arginine decarboxylase (EC 4.1.1.19). Genes: speA (ABT58_09900, A0A0J1GNT7)
  L-arginine + H(+) = agmatine + CO2 [RHEA:17641]
